Path2Models BMID000000141079: One carbon pool by folate
Organism: Methanocella paludicola (strain DSM 17711 / JCM 13418 / NBRC 101707 / SANAE)
12 reactions and 9 genes.
The model assigns no subsystems; reactions are grouped by the KEGG pathway of their KEGG reaction, so a group may be only a fragment of its pathway. Arrows are two-way because the pipeline did not curate directions.

- (6R)-5,10-methylenetetrahydrofolate + dUMP <-> dTMP + dihydrofolate(2-) in the intracellular. 5,10-Methylenetetrahydrofolate:dUMP C-methyltransferase (EC 2.1.1.45), encoded by MCP_RS06130 [MCP_1209] or MetaCyc_GI7G_1233_MONOMER.
- (6R)-5,10-methylenetetrahydrofolate + H2O + glycine <-> L-serine + (6S)-5,6,7,8-tetrahydrofolate in the intracellular. 5,10-Methylenetetrahydrofolate:glycine hydroxymethyltransferase (EC 2.1.2.1), encoded by glyA [MCP_0294] or MetaCyc_GI7G_305_MONOMER.
- H(+) + N(2)-formyl-N(1)-(5-phospho-D-ribosyl)glycinamide(2-) + (6S)-5,6,7,8-tetrahydrofolate <-> 10-formyltetrahydrofolate(2-) + N(1)-(5-phospho-D-ribosyl)glycinamide(1-) in the intracellular. 10-Formyltetrahydrofolate:5'-phosphoribosylglycinamide formyltransferase (EC 2.1.2.2), encoded by purT [MCP_2477] or purT [MCP_2878].
- 10-formyltetrahydrofolate(2-) + 5-amino-1-(5-phospho-D-ribosyl)imidazole-4-carboxamide(2-) <-> 5-formamido-1-(5-phospho-D-ribosyl)imidazole-4-carboxamide(2-) + (6S)-5,6,7,8-tetrahydrofolate in the intracellular. 10-Formyltetrahydrofolate:5'-phosphoribosyl-5-amino-4-imidazolecarboxamide formyltransferase (EC 2.1.2.3), encoded by MCP_RS12460 [MCP_2462] or MCP_RS12555 [MCP_2481] or MCP_RS12560 [MCP_2482] or purT [MCP_2477] or purT [MCP_2878].
- H2O + N(1)-(5-phospho-D-ribosyl)glycinamide(1-) + (6R)-5,10-methenyltetrahydrofolate <-> 2 H(+) + N(2)-formyl-N(1)-(5-phospho-D-ribosyl)glycinamide(2-) + (6S)-5,6,7,8-tetrahydrofolate in the intracellular. R04326 (EC 2.1.2.2), encoded by purT [MCP_2477] or purT [MCP_2878].
- L-methionine zwitterion + (6S)-5,6,7,8-tetrahydrofolate <-> homocysteine zwitterion + 5-methyltetrahydrofolate(2-) in the intracellular. 5-Methyltetrahydrofolate:L-homocysteine S-methyltransferase (EC 2.1.1.13, 2.1.1.14), encoded by MCP_RS06860 [MCP_1359].
- 2 H(+) + 2 reduced ferredoxin + (6R)-5,10-methylenetetrahydrofolate <-> 2 oxidized ferredoxin + 5-methyltetrahydrofolate(2-) in the intracellular. 5-methyltetrahydrofolate:ferredoxin oxidoreductase (EC 1.5.7.1), no gene assigned.
- D-alanine zwitterion + (6R)-5,10-methylenetetrahydrofolate + H2O <-> 2-methylserine zwitterion + (6S)-5,6,7,8-tetrahydrofolate in the intracellular. 5,10-Methylenetetrahydrofolate:D-alanine 2-hydroxymethyltransferase (EC 2.1.2.7), encoded by glyA [MCP_0294].
- NH4(+) + dihydrolipoylprotein + (6R)-5,10-methylenetetrahydrofolate <-> (6S)-5,6,7,8-tetrahydrofolate + S(8)-aminomethyldihydrolipoylprotein in the intracellular. S-aminomethyldihydrolipoylprotein:(6S)-tetrahydrofolate aminomethyltransferase (ammonia-forming) (EC 2.1.2.10), encoded by glyA [MCP_0294].
- ATP + formate + (6S)-5,6,7,8-tetrahydrofolate <-> 10-formyltetrahydrofolate(2-) + ADP + phosphate in the intracellular. Formate:tetrahydrofolate ligase (ADP-forming) (EC 3.5.4.9, 6.3.4.3), encoded by purT [MCP_2477] or purT [MCP_2878].
- H2O + (6R)-5,10-methenyltetrahydrofolate <-> H(+) + 10-formyltetrahydrofolate(2-) in the intracellular. 5,10-Methenyltetrahydrofolate 5-hydrolase (decyclizing) (EC 3.5.4.9, 6.3.4.3), no gene assigned.
- (6R)-5,10-methylenetetrahydrofolate + NADP(+) <-> (6R)-5,10-methenyltetrahydrofolate + NADPH in the intracellular. 5,10-methylenetetrahydrofolate:NADP+ oxidoreductase (EC 1.5.1.5), no gene assigned.